Organism: Rickenella mellea. Proteins placed by automatic annotation (unreviewed entries).

Member: trimethyllysine dioxygenase (EC 1.14.11.8). Genes: BD410DRAFT_819718 (A0A4Y7QEG4)
  N(6),N(6),N(6)-trimethyl-L-lysine + 2-oxoglutarate + O2 = (3S)-3-hydroxy-N(6),N(6),N(6)-trimethyl-L-lysine + succinate + CO2 [RHEA:14181]

Pathway: carnitine biosynthesis (amine and polyamine biosynthesis) in Rickenella mellea.
